EMBL GEMs Dyadobacter crusticola DSM 16708: Aromatic Compound degradation
Organism: Dyadobacter crusticola DSM 16708
3 reactions and 3 genes.
The model file names no subsystems; reactions are grouped by the subsystem or pathway that their identifiers have in BiGG, VMH, KEGG or MetaCyc, so a group may be only a fragment of its pathway.

- CoA + 4 H+ + O-Succinylbenzoyl-CoA <-> Succinyl-CoA + Benzoyl-CoA in the cytosol. Benzoylsuccinyl-CoA thiolase, no gene assigned.
- 4-Hydroxybenzoate + Succinyl-CoA <-> Succinate + 4 hydroxybenoyl CoA in the cytosol. Succinyl:4-hydroxybenzoate CoA transferase, no gene assigned.
- 6 H+ + 4 hydroxybenoyl CoA + Ferredoxin (reduced form 4:2) -> H2O + Benzoyl-CoA + Ferredoxin (oxidized form 4:2) in the cytosol. 4-hydroxybenzoylCoA reducatse, encoded by WP_031527496.1 and WP_031529935.1 and WP_051664038.1.